# Pentose and glucuronate interconversions - Sphingomonas sanguinis
KEGG pathway ssag00040
Organism: Sphingomonas sanguinis (Prokaryotes > Bacteria > Alphaproteobacteria > Sphingomonas)
Derived from the reference map by orthology, which does not show that the pathway is active here.
Class: Metabolism > Carbohydrate metabolism

Glucuronate degradation, glucuronate => pyruvate + glyceraldehyde-3P (module M00061, complete in this genome)
1. D-Glucuronate <=> D-Fructuronate (R01482, EC 5.3.1.12). Catalysed by glucuronate isomerase: uxaC (KV697_15475).
2. D-Fructuronate <=> D-Mannonate. D-Mannonate + NAD+ <=> D-Fructuronate + NADH + H+ (R02454, EC 1.1.1.57). Catalysed by fructuronate reductase: KV697_15470.
3. D-Mannonate <=> 2-Dehydro-3-deoxy-D-gluconate. D-Mannonate <=> 2-Dehydro-3-deoxy-D-gluconate + H2O (R05606, EC 4.2.1.8). Catalysed by mannonate dehydratase: uxuA (KV697_15480); mannonate dehydratase: KV697_01750.
4. 2-Dehydro-3-deoxy-D-gluconate <=> 2-Dehydro-3-deoxy-6-phospho-D-gluconate. ATP + 2-Dehydro-3-deoxy-D-gluconate <=> ADP + 2-Dehydro-3-deoxy-6-phospho-D-gluconate (R01541, EC 2.7.1.45). Catalysed by 2-dehydro-3-deoxygluconokinase: KV697_15485.
5. 2-Dehydro-3-deoxy-6-phospho-D-gluconate <=> Pyruvate + D-Glyceraldehyde 3-phosphate. 2-Dehydro-3-deoxy-6-phospho-D-gluconate <=> D-Glyceraldehyde 3-phosphate + Pyruvate (R05605, EC 4.1.2.14). Catalysed by 2-dehydro-3-deoxyphosphogluconate aldolase / (4S)-4-hydroxy-2-oxoglutarate aldolase: eda (KV697_03485).

Galacturonate degradation, bacteria, galacturonate => pyruvate + glyceraldehyde-3P (module M00631, partly present)
1. D-Galacturonate <=> D-Tagaturonate (R01983, EC 5.3.1.12). Catalysed by glucuronate isomerase: uxaC.
2. D-Tagaturonate => D-Altronate. D-Altronate + NAD+ <=> D-Tagaturonate + NADH + H+ (R02555, EC 1.1.1.58). Catalysed by tagaturonate reductase: KV697_17475.
3. D-Altronate => 2-Dehydro-3-deoxy-D-gluconate. D-Altronate <=> 2-Dehydro-3-deoxy-D-gluconate + H2O (R01540, EC 4.2.1.7). Catalysed by altronate dehydratase large subunit: KV697_17470.
4. 2-Dehydro-3-deoxy-D-gluconate <=> 2-Dehydro-3-deoxy-6-phospho-D-gluconate. Reaction R01541 (KV697_15485), as in step 4 of module M00061.
5. 2-Dehydro-3-deoxy-6-phospho-D-gluconate <=> Pyruvate + D-Glyceraldehyde 3-phosphate. Reaction R05605 (eda), as in step 5 of module M00061.

Further reactions
* UDP-glucose <=> UDP-glucuronate. UDP-glucose + H2O + 2 NAD+ <=> UDP-glucuronate + 2 NADH + 2 H+ (R00286, EC 1.1.1.22). Catalysed by UDPglucose 6-dehydrogenase: KV697_20005.
* beta-D-Glucuronoside => D-Glucuronate. H2O + beta-D-Glucuronoside <=> D-Glucuronate + Alcohol (R01478, EC 3.2.1.31). Catalysed by beta-glucuronidase: KV697_01360.
* D-Xylulose <=> D-Xylulose 5-phosphate. ATP + D-Xylulose <=> ADP + D-Xylulose 5-phosphate (R01639, EC 2.7.1.17). Catalysed by xylulokinase: xylB (KV697_03135).
* Pectate => Digalacturonate. Pectate + H2O <=> Digalacturonate + Pectate (R02360, EC 3.2.1.15). Catalysed by polygalacturonase: KV697_17525.
* D-Glucose 1-phosphate => UDP-glucose. UTP + D-Glucose 1-phosphate <=> Diphosphate + UDP-glucose (R00289, EC 2.7.7.9). Catalysed by UTP--glucose-1-phosphate uridylyltransferase: galU (KV697_17965).
* D-Xylose => D-Xylonolactone. D-Xylose + NAD+ <=> D-Xylonolactone + NADH + H+ (R01429, EC 1.1.1.175). Catalysed by D-xylose 1-dehydrogenase: KV697_15380.
* D-Xylonolactone <=> D-Xylonate. D-Xylonolactone + H2O <=> D-Xylonate (R02427, EC 3.1.1.110). Catalysed by xylono-1,5-lactonase: KV697_15385.
* D-Xylonate <=> 2-Dehydro-3-deoxy-D-xylonate. D-Xylonate <=> 2-Dehydro-3-deoxy-D-xylonate + H2O (R02429, EC 4.2.1.82). Catalysed by xylonate dehydratase: KV697_15370.
* 2,5-Dioxopentanoate => 2-Oxoglutarate. 2,5-Dioxopentanoate + NADP+ + H2O <=> 2-Oxoglutarate + NADPH + H+ (R00264, EC 1.2.1.26). Catalysed by 2,5-dioxopentanoate dehydrogenase: KV697_15395.
* D-Xylose <=> D-Xylulose (R01432, EC 5.3.1.5). Catalysed by xylose isomerase: xylA (KV697_03130).
* Pectate => D-Galacturonate. Pectate + H2O <=> D-Galacturonate + Pectate (R01982, EC 3.2.1.15). Catalysed by polygalacturonase: KV697_17525.
* 5-Dehydro-4-deoxy-D-glucuronate <=> (4S)-4,6-Dihydroxy-2,5-dioxohexanoate (R04383, EC 5.3.1.17). Catalysed by 4-deoxy-L-threo-5-hexosulose-uronate ketol-isomerase: kduI (KV697_00825).
* 2-Dehydro-3-deoxy-D-gluconate <=> (4S)-4,6-Dihydroxy-2,5-dioxohexanoate. 2-Dehydro-3-deoxy-D-gluconate + NAD+ <=> (4S)-4,6-Dihydroxy-2,5-dioxohexanoate + NADH + H+ (R01542, EC 1.1.1.127). Catalysed by 2-dehydro-3-deoxy-D-gluconate 5-dehydrogenase: kduD (KV697_00830).
* D-Ribulose 5-phosphate <=> D-Xylulose 5-phosphate (R01529, EC 5.1.3.1). Catalysed by ribulose-phosphate 3-epimerase: rpe (KV697_12890).

Modules complete in this genome
* Glucuronate degradation, glucuronate => pyruvate + glyceraldehyde-3P (M00061)
